Pathway: Chlorocyclohexane and chlorobenzene degradation - Mycobacterium shinjukuense
KEGG pathway mshj00361
Organism: Mycobacterium shinjukuense (Prokaryotes > Bacteria > Actinomycetota > Mycobacterium)
Genes are placed on KEGG's reference pathway by orthology. The organism may not use every step.
Class: Metabolism > Xenobiotics biodegradation and metabolism

[Reactions]
* 1,3,4,6-Tetrachloro-1,4-cyclohexadiene => 2,4,5-Trichloro-2,5-cyclohexadiene-1-ol. 1,3,4,6-Tetrachloro-1,4-cyclohexadiene + H2O <=> 2,4,5-Trichloro-2,5-cyclohexadiene-1-ol + Hydrochloric acid (R05369, EC 3.8.1.5). Catalysed by haloalkane dehalogenase: dhmA2 (MSHI_13630), dhaA (MSHI_19390).
* 2,4,5-Trichloro-2,5-cyclohexadiene-1-ol => 2,5-Dichloro-2,5-cyclohexadiene-1,4-diol. 2,4,5-Trichloro-2,5-cyclohexadiene-1-ol + H2O <=> 2,5-Dichloro-2,5-cyclohexadiene-1,4-diol + Hydrochloric acid (R05370, EC 3.8.1.5). Catalysed by haloalkane dehalogenase: dhmA2, dhaA.
* 2,5-Dichloro-carboxymethylenebut-2-en-4-olide => 2,5-Dichloro-4-oxohex-2-enedioate. 2,5-Dichloro-carboxymethylenebut-2-en-4-olide + H2O <=> 2,5-Dichloro-4-oxohex-2-enedioate (R06835, EC 3.1.1.45). Catalysed by carboxymethylenebutenolidase: MSHI_11990.
* cis-2-Chloro-4-carboxymethylenebut-2-en-1,4-olide => 2-Chloromaleylacetate. cis-2-Chloro-4-carboxymethylenebut-2-en-1,4-olide + H2O <=> 2-Chloromaleylacetate (R05511, EC 3.1.1.45). Catalysed by carboxymethylenebutenolidase: MSHI_11990.
* trans-4-Carboxymethylenebut-2-en-4-olide => 2-Maleylacetate. trans-4-Carboxymethylenebut-2-en-4-olide + H2O <=> 2-Maleylacetate (R06838, EC 3.1.1.45). Catalysed by carboxymethylenebutenolidase: MSHI_11990.
* cis-4-Carboxymethylenebut-2-en-4-olide => 2-Maleylacetate. cis-4-Carboxymethylenebut-2-en-4-olide + H2O <=> 2-Maleylacetate (R03893, EC 3.1.1.45). Catalysed by carboxymethylenebutenolidase: MSHI_11990.
* Protoanemonin => cis-Acetylacrylate. Protoanemonin + H2O <=> cis-Acetylacrylate (R05510, EC 3.1.1.45). Catalysed by carboxymethylenebutenolidase: MSHI_11990.
* beta-1,2,3,4,5,6-Hexachlorocyclohexane => beta-2,3,4,5,6-Pentachlorocyclohexanol. beta-1,2,3,4,5,6-Hexachlorocyclohexane + H2O <=> beta-2,3,4,5,6-Pentachlorocyclohexanol + Hydrochloric acid (R07669, EC 3.8.1.5). Catalysed by haloalkane dehalogenase: dhmA2, dhaA.
* beta-2,3,4,5,6-Pentachlorocyclohexanol => beta-2,3,5,6-Tetrachloro-1,4-cyclohexanediol. beta-2,3,4,5,6-Pentachlorocyclohexanol + H2O <=> beta-2,3,5,6-Tetrachloro-1,4-cyclohexanediol + Hydrochloric acid (R07670, EC 3.8.1.5). Catalysed by haloalkane dehalogenase: dhmA2, dhaA.
* 2,3,5-Trichlorodienelactone => 2,3,5-Trichloromaleylacetate. 2,3,5-Trichlorodienelactone + H2O <=> 2,3,5-Trichloromaleylacetate (R09136, EC 3.1.1.45). Catalysed by carboxymethylenebutenolidase: MSHI_11990.
